Organism: Rhodococcus gordoniae. Proteins placed by automatic annotation (unreviewed entries).

Sub-pathway: 5-phospho-alpha-D-ribose 1-diphosphate from D-ribose 5-phosphate (route I)
Step 1 of 1: ribose-phosphate diphosphokinase (EC 2.7.6.1). Genes: prs (NCTC13296_03878, A0A379M4D7)
  D-ribose 5-phosphate + ATP = 5-phospho-alpha-D-ribose 1-diphosphate + AMP + H(+) [RHEA:15609]

Pathway: 5-phospho-alpha-D-ribose 1-diphosphate biosynthesis (metabolic intermediate biosynthesis) in Rhodococcus gordoniae.
